# FANhyb_rscf00002603.1.g00001.1 targets (part 2 of 4)

Organism: Fragaria x ananassa
Source: PlantRegMap
Method: promoter scan with the factor's binding motif, no further support

Genes with the motif in their promoter, continued:
FANhyb_rscf00002023.1.g00003.1 FANhyb_icon19182953_s.1.g00001.1 FANhyb_icon00008251_a.1.g00001.1 FANhyb_rscf00000230.1.g00010.1 FANhyb_icon00006103_a.1.g00001.1 FANhyb_rscf00004906.1.g00001.1 FANhyb_rscf00000495.1.g00004.1 FANhyb_rscf00000249.1.g00004.1 FANhyb_rscf00003035.1.g00002.1 FANhyb_rscf00000101.1.g00015.1 FANhyb_rscf00001311.1.g00003.1 FANhyb_rscf00000016.1.g00015.1 FANhyb_rscf00000641.1.g00003.1 FANhyb_rscf00000253.1.g00008.1 FANhyb_rscf00002471.1.g00001.1 FANhyb_rscf00001424.1.g00003.1 FANhyb_rscf00001455.1.g00005.1 FANhyb_rscf00000089.1.g00015.1 FANhyb_rscf00000427.1.g00002.1 FANhyb_rscf00000004.1.g00023.1 FANhyb_rscf00000868.1.g00005.1 FANhyb_rscf00001728.1.g00001.1 FANhyb_rscf00001799.1.g00001.1 FANhyb_rscf00000978.1.g00003.1 FANhyb_rscf00003528.1.g00001.1
FANhyb_rscf00000116.1.g00003.1 FANhyb_rscf00004711.1.g00001.1 FANhyb_rscf00002292.1.g00001.1 FANhyb_icon00035193_a.1.g00001.1 FANhyb_rscf00000027.1.g00019.1 FANhyb_rscf00000346.1.g00004.1 FANhyb_rscf00001967.1.g00001.1 FANhyb_rscf00006974.1.g00001.1 FANhyb_icon00004154_a.1.g00001.1 FANhyb_rscf00000339.1.g00003.1 FANhyb_rscf00000280.1.g00003.1 FANhyb_rscf00006553.1.g00001.1 FANhyb_icon00003673_a.1.g00001.1 FANhyb_rscf00005933.1.g00001.1 FANhyb_icon00013168_a.1.g00001.1 FANhyb_rscf00000070.1.g00020.1 FANhyb_rscf00000399.1.g00011.1 FANhyb_rscf00000609.1.g00004.1 FANhyb_rscf00005041.1.g00001.1 FANhyb_rscf00000848.1.g00006.1 FANhyb_icon00012644_a.1.g00001.1 FANhyb_rscf00001138.1.g00004.1 FANhyb_icon00002287_a.1.g00001.1 FANhyb_icon00005396_a.1.g00001.1 FANhyb_rscf00003696.1.g00001.1
FANhyb_rscf00000891.1.g00003.1 FANhyb_rscf00001125.1.g00001.1 FANhyb_icon00027655_a.1.g00001.1 FANhyb_rscf00000453.1.g00001.1 FANhyb_rscf00007528.1.g00001.1 FANhyb_icon00017055_a.1.g00001.1 FANhyb_rscf00000392.1.g00003.1 FANhyb_rscf00000163.1.g00013.1 FANhyb_rscf00002316.1.g00002.1 FANhyb_icon00038460_a.1.g00001.1 FANhyb_icon00002578_a.1.g00001.1 FANhyb_rscf00004836.1.g00001.1 FANhyb_rscf00004938.1.g00001.1 FANhyb_rscf00000003.1.g00024.1 FANhyb_rscf00001761.1.g00002.1 FANhyb_icon00015775_a.1.g00001.1 FANhyb_rscf00000008.1.g00041.1 FANhyb_rscf00000489.1.g00001.1 FANhyb_rscf00003776.1.g00002.1 FANhyb_rscf00001161.1.g00003.1 FANhyb_icon18300527_o.1.g00001.1 FANhyb_rscf00000215.1.g00012.1 FANhyb_rscf00001031.1.g00003.1 FANhyb_rscf00000705.1.g00004.1 FANhyb_icon00010481_a.1.g00001.1
FANhyb_rscf00001835.1.g00001.1 FANhyb_icon00009349_a.1.g00001.1 FANhyb_icon17729019_s.1.g00001.1 FANhyb_icon00032502_a.1.g00001.1 FANhyb_rscf00001282.1.g00001.1 FANhyb_icon00000267_a.1.g00001.1 FANhyb_icon00008984_a.1.g00001.1 FANhyb_rscf00001244.1.g00005.1 FANhyb_rscf00000088.1.g00009.1 FANhyb_rscf00002123.1.g00003.1 FANhyb_rscf00004955.1.g00001.1 FANhyb_rscf00001134.1.g00001.1 FANhyb_icon18146875_o.1.g00001.1 FANhyb_rscf00000889.1.g00002.1 FANhyb_rscf00001549.1.g00004.1 FANhyb_rscf00000035.1.g00016.1 FANhyb_icon00001466_a.1.g00001.1 FANhyb_icon00007204_a.1.g00001.1 FANhyb_icon00003796_a.1.g00001.1 FANhyb_rscf00000151.1.g00015.1 FANhyb_rscf00001066.1.g00004.1 FANhyb_icon00008503_a.1.g00001.1 FANhyb_rscf00000248.1.g00001.1 FANhyb_icon00001512_a.1.g00001.1 FANhyb_rscf00002480.1.g00001.1
FANhyb_rscf00003313.1.g00001.1 FANhyb_rscf00000775.1.g00004.1 FANhyb_rscf00000642.1.g00005.1 FANhyb_rscf00001106.1.g00003.1 FANhyb_rscf00001227.1.g00002.1 FANhyb_rscf00000756.1.g00002.1 FANhyb_rscf00000029.1.g00010.1 FANhyb_rscf00000731.1.g00005.1 FANhyb_rscf00000738.1.g00001.1 FANhyb_rscf00000123.1.g00004.1 FANhyb_icon00000969_a.1.g00001.1 FANhyb_rscf00001742.1.g00001.1 FANhyb_rscf00000030.1.g00008.1 FANhyb_icon00001777_a.1.g00001.1 FANhyb_icon00001715_a.1.g00001.1 FANhyb_rscf00004488.1.g00001.1 FANhyb_rscf00002337.1.g00001.1 FANhyb_icon00005380_a.1.g00001.1 FANhyb_rscf00001584.1.g00003.1 FANhyb_rscf00001456.1.g00003.1 FANhyb_rscf00000771.1.g00003.1 FANhyb_rscf00000241.1.g00016.1 FANhyb_rscf00000136.1.g00016.1 FANhyb_icon00001520_a.1.g00001.1 FANhyb_rscf00001187.1.g00006.1
FANhyb_rscf00000315.1.g00008.1 FANhyb_rscf00000014.1.g00006.1 FANhyb_rscf00000005.1.g00034.1 FANhyb_rscf00000046.1.g00018.1 FANhyb_icon00000151_a.1.g00002.1 FANhyb_icon00038549_a.1.g00001.1 FANhyb_icon00000750_a.1.g00001.1 FANhyb_rscf00000387.1.g00003.1 FANhyb_rscf00000240.1.g00002.1 FANhyb_rscf00001006.1.g00006.1 FANhyb_rscf00004521.1.g00001.1 FANhyb_rscf00000667.1.g00001.1 FANhyb_rscf00000413.1.g00009.1 FANhyb_rscf00003097.1.g00002.1 FANhyb_rscf00000314.1.g00016.1 FANhyb_icon00004227_a.1.g00001.1 FANhyb_icon00004223_a.1.g00001.1 FANhyb_rscf00007182.1.g00001.1 FANhyb_rscf00000286.1.g00006.1 FANhyb_rscf00001918.1.g00002.1 FANhyb_rscf00003771.1.g00001.1 FANhyb_icon00000082_a.1.g00001.1 FANhyb_rscf00000243.1.g00003.1 FANhyb_rscf00000006.1.g00011.1 FANhyb_icon00009136_a.1.g00001.1
FANhyb_icon00011675_a.1.g00001.1 FANhyb_rscf00000438.1.g00004.1 FANhyb_icon00029806_a.1.g00001.1 FANhyb_rscf00004774.1.g00002.1 FANhyb_icon00005938_a.1.g00001.1 FANhyb_rscf00000969.1.g00001.1 FANhyb_icon14303401_s.1.g00001.1 FANhyb_rscf00000304.1.g00009.1 FANhyb_icon00004192_a.1.g00001.1 FANhyb_rscf00000051.1.g00014.1 FANhyb_rscf00000049.1.g00013.1 FANhyb_rscf00000941.1.g00005.1 FANhyb_rscf00000992.1.g00003.1 FANhyb_rscf00000857.1.g00002.1 FANhyb_rscf00002331.1.g00001.1 FANhyb_rscf00002159.1.g00001.1 FANhyb_rscf00000036.1.g00025.1 FANhyb_rscf00000442.1.g00010.1 FANhyb_icon00002003_a.1.g00001.1 FANhyb_icon00024511_a.1.g00001.1 FANhyb_rscf00003574.1.g00001.1 FANhyb_rscf00002534.1.g00001.1 FANhyb_rscf00004828.1.g00001.1 FANhyb_icon20672848_s.1.g00001.1 FANhyb_icon00053186_a.1.g00001.1
FANhyb_rscf00000164.1.g00014.1 FANhyb_rscf00002691.1.g00001.1 FANhyb_rscf00004800.1.g00001.1 FANhyb_rscf00001333.1.g00004.1 FANhyb_rscf00000027.1.g00018.1 FANhyb_icon00000972_a.1.g00001.1 FANhyb_rscf00000034.1.g00019.1 FANhyb_rscf00000106.1.g00019.1 FANhyb_rscf00001050.1.g00002.1 FANhyb_rscf00000694.1.g00005.1 FANhyb_rscf00000031.1.g00023.1 FANhyb_rscf00000119.1.g00013.1 FANhyb_icon00004838_a.1.g00001.1 FANhyb_rscf00000757.1.g00003.1 FANhyb_rscf00000045.1.g00009.1 FANhyb_rscf00000176.1.g00001.1 FANhyb_rscf00000128.1.g00001.1 FANhyb_rscf00000022.1.g00018.1 FANhyb_icon00006391_a.1.g00001.1 FANhyb_icon00005364_a.1.g00001.1 FANhyb_icon00007662_a.1.g00001.1 FANhyb_rscf00005195.1.g00001.1 FANhyb_rscf00000091.1.g00015.1 FANhyb_rscf00000270.1.g00014.1 FANhyb_rscf00000175.1.g00003.1
FANhyb_icon00000186_a.1.g00001.1 FANhyb_rscf00000409.1.g00005.1 FANhyb_rscf00002059.1.g00003.1 FANhyb_icon00010054_a.1.g00001.1 FANhyb_rscf00003725.1.g00001.1 FANhyb_rscf00000172.1.g00012.1 FANhyb_rscf00000058.1.g00026.1 FANhyb_rscf00003191.1.g00001.1 FANhyb_rscf00000728.1.g00004.1 FANhyb_rscf00004559.1.g00001.1 FANhyb_rscf00000787.1.g00009.1 FANhyb_icon00003649_a.1.g00001.1 FANhyb_rscf00001100.1.g00001.1 FANhyb_rscf00000217.1.g00003.1 FANhyb_rscf00002316.1.g00001.1 FANhyb_rscf00000783.1.g00001.1 FANhyb_rscf00000892.1.g00009.1 FANhyb_rscf00000356.1.g00002.1 FANhyb_rscf00002416.1.g00001.1 FANhyb_rscf00001852.1.g00002.1 FANhyb_rscf00001237.1.g00002.1 FANhyb_rscf00000268.1.g00011.1 FANhyb_rscf00005654.1.g00001.1 FANhyb_icon00003075_a.1.g00001.1 FANhyb_rscf00000047.1.g00016.1
FANhyb_icon00020312_a.1.g00001.1 FANhyb_rscf00000172.1.g00009.1 FANhyb_rscf00000415.1.g00006.1 FANhyb_rscf00001265.1.g00005.1 FANhyb_rscf00000215.1.g00008.1 FANhyb_rscf00000212.1.g00020.1 FANhyb_icon00004041_a.1.g00001.1 FANhyb_icon00005606_a.1.g00001.1 FANhyb_icon00009344_a.1.g00001.1 FANhyb_rscf00006799.1.g00001.1 FANhyb_rscf00004613.1.g00001.1 FANhyb_rscf00000034.1.g00026.1 FANhyb_rscf00001318.1.g00003.1 FANhyb_rscf00000017.1.g00019.1 FANhyb_rscf00000967.1.g00004.1 FANhyb_rscf00002144.1.g00003.1 FANhyb_icon00002062_a.1.g00001.1 FANhyb_icon00004049_a.1.g00001.1 FANhyb_rscf00000140.1.g00004.1 FANhyb_rscf00003392.1.g00001.1 FANhyb_icon00011123_a.1.g00001.1 FANhyb_rscf00000345.1.g00012.1 FANhyb_rscf00000429.1.g00001.1 FANhyb_rscf00000671.1.g00001.1 FANhyb_rscf00002292.1.g00002.1
FANhyb_icon00006475_a.1.g00001.1 FANhyb_rscf00004404.1.g00002.1 FANhyb_rscf00000065.1.g00005.1 FANhyb_icon00011005_a.1.g00001.1 FANhyb_rscf00001141.1.g00001.1 FANhyb_rscf00000038.1.g00005.1 FANhyb_rscf00002774.1.g00001.1 FANhyb_icon00004005_a.1.g00001.1 FANhyb_rscf00000888.1.g00004.1 FANhyb_rscf00000042.1.g00015.1 FANhyb_rscf00000067.1.g00006.1 FANhyb_rscf00000052.1.g00004.1 FANhyb_icon00030596_a.1.g00001.1 FANhyb_rscf00000625.1.g00004.1 FANhyb_rscf00000853.1.g00004.1 FANhyb_rscf00000224.1.g00002.1 FANhyb_rscf00000212.1.g00019.1 FANhyb_rscf00000187.1.g00020.1 FANhyb_rscf00000234.1.g00012.1 FANhyb_icon00001842_a.1.g00001.1 FANhyb_icon00012635_a.1.g00001.1 FANhyb_rscf00003036.1.g00001.1 FANhyb_rscf00001798.1.g00003.1 FANhyb_rscf00007447.1.g00001.1 FANhyb_rscf00000711.1.g00003.1
FANhyb_rscf00001376.1.g00001.1 FANhyb_icon00021650_a.1.g00001.1 FANhyb_rscf00001300.1.g00004.1 FANhyb_rscf00003549.1.g00001.1 FANhyb_rscf00000693.1.g00001.1 FANhyb_rscf00000247.1.g00012.1 FANhyb_rscf00000244.1.g00009.1 FANhyb_rscf00003408.1.g00001.1 FANhyb_rscf00000931.1.g00006.1 FANhyb_rscf00002006.1.g00001.1 FANhyb_rscf00004476.1.g00001.1 FANhyb_rscf00000169.1.g00004.1 FANhyb_icon00023330_a.1.g00001.1 FANhyb_rscf00000038.1.g00012.1 FANhyb_icon00000438_a.1.g00001.1 FANhyb_rscf00000650.1.g00008.1 FANhyb_rscf00000022.1.g00023.1 FANhyb_icon00000409_a.1.g00001.1 FANhyb_rscf00000332.1.g00004.1 FANhyb_rscf00001894.1.g00002.1 FANhyb_icon00007204_a.1.g00002.1 FANhyb_rscf00000305.1.g00005.1 FANhyb_rscf00000346.1.g00012.1 FANhyb_rscf00000010.1.g00033.1 FANhyb_rscf00000702.1.g00004.1
FANhyb_rscf00001114.1.g00003.1 FANhyb_rscf00000185.1.g00013.1 FANhyb_icon00000862_a.1.g00001.1 FANhyb_rscf00000637.1.g00003.1 FANhyb_rscf00000617.1.g00007.1 FANhyb_rscf00000180.1.g00006.1 FANhyb_rscf00000492.1.g00004.1 FANhyb_icon00004539_a.1.g00001.1 FANhyb_rscf00001255.1.g00003.1 FANhyb_rscf00000616.1.g00002.1 FANhyb_rscf00000045.1.g00008.1 FANhyb_rscf00000229.1.g00012.1 FANhyb_rscf00000838.1.g00001.1 FANhyb_rscf00000094.1.g00024.1 FANhyb_icon00018715_a.1.g00001.1 FANhyb_rscf00000007.1.g00027.1 FANhyb_rscf00000050.1.g00017.1 FANhyb_rscf00001244.1.g00001.1 FANhyb_rscf00000055.1.g00010.1 FANhyb_rscf00000177.1.g00004.1 FANhyb_rscf00000345.1.g00003.1 FANhyb_rscf00000838.1.g00002.1 FANhyb_rscf00001752.1.g00001.1 FANhyb_rscf00000163.1.g00011.1 FANhyb_rscf00002446.1.g00001.1
FANhyb_rscf00001181.1.g00001.1 FANhyb_rscf00000864.1.g00005.1 FANhyb_rscf00006772.1.g00001.1 FANhyb_icon00029474_a.1.g00001.1 FANhyb_rscf00000278.1.g00001.1 FANhyb_rscf00000672.1.g00003.1 FANhyb_rscf00003787.1.g00001.1 FANhyb_rscf00000216.1.g00009.1 FANhyb_rscf00000090.1.g00003.1 FANhyb_rscf00000839.1.g00001.1 FANhyb_rscf00000026.1.g00001.1 FANhyb_rscf00004234.1.g00001.1 FANhyb_rscf00000597.1.g00003.1 FANhyb_rscf00005071.1.g00002.1 FANhyb_icon00013384_a.1.g00001.1 FANhyb_icon00000154_a.1.g00001.1 FANhyb_rscf00000967.1.g00005.1 FANhyb_icon00001335_a.1.g00001.1 FANhyb_icon00049730_a.1.g00001.1 FANhyb_rscf00000555.1.g00010.1 FANhyb_rscf00006378.1.g00001.1 FANhyb_rscf00000005.1.g00048.1 FANhyb_rscf00003006.1.g00001.1 FANhyb_icon00036906_a.1.g00001.1 FANhyb_rscf00000538.1.g00004.1
FANhyb_icon00002838_a.1.g00001.1 FANhyb_rscf00002359.1.g00003.1 FANhyb_rscf00000487.1.g00006.1 FANhyb_rscf00002631.1.g00001.1 FANhyb_rscf00000025.1.g00001.1 FANhyb_rscf00000244.1.g00010.1 FANhyb_rscf00000036.1.g00002.1 FANhyb_rscf00000027.1.g00005.1 FANhyb_rscf00003721.1.g00001.1 FANhyb_rscf00000224.1.g00018.1 FANhyb_rscf00004322.1.g00001.1 FANhyb_icon00029948_a.1.g00001.1 FANhyb_rscf00000008.1.g00027.1 FANhyb_rscf00000448.1.g00003.1 FANhyb_rscf00001636.1.g00002.1 FANhyb_icon00023658_a.1.g00001.1 FANhyb_rscf00000710.1.g00004.1 FANhyb_rscf00006258.1.g00001.1 FANhyb_rscf00003761.1.g00001.1 FANhyb_rscf00001010.1.g00003.1 FANhyb_rscf00000315.1.g00003.1 FANhyb_rscf00000395.1.g00012.1 FANhyb_icon18196103_o.1.g00001.1 FANhyb_rscf00002579.1.g00001.1 FANhyb_rscf00000361.1.g00006.1
FANhyb_icon00003344_a.1.g00001.1 FANhyb_icon00011922_a.1.g00001.1 FANhyb_rscf00003266.1.g00002.1 FANhyb_rscf00000191.1.g00001.1 FANhyb_rscf00006658.1.g00001.1 FANhyb_rscf00000187.1.g00017.1 FANhyb_rscf00000254.1.g00004.1 FANhyb_icon00006697_a.1.g00001.1 FANhyb_rscf00000062.1.g00013.1 FANhyb_rscf00002730.1.g00001.1 FANhyb_icon00000324_a.1.g00001.1 FANhyb_rscf00000284.1.g00008.1 FANhyb_rscf00005422.1.g00001.1 FANhyb_icon00037474_a.1.g00001.1 FANhyb_rscf00000296.1.g00003.1 FANhyb_icon00035053_a.1.g00001.1 FANhyb_rscf00000612.1.g00005.1 FANhyb_rscf00002960.1.g00002.1 FANhyb_rscf00000019.1.g00022.1 FANhyb_rscf00000761.1.g00005.1 FANhyb_rscf00000145.1.g00009.1 FANhyb_rscf00001769.1.g00001.1 FANhyb_rscf00002217.1.g00001.1 FANhyb_rscf00001221.1.g00003.1 FANhyb_rscf00000565.1.g00009.1
FANhyb_rscf00000303.1.g00012.1 FANhyb_rscf00000109.1.g00018.1 FANhyb_rscf00000036.1.g00004.1 FANhyb_rscf00001446.1.g00002.1 FANhyb_icon00014554_a.1.g00001.1 FANhyb_rscf00000746.1.g00003.1 FANhyb_rscf00000702.1.g00002.1 FANhyb_icon00024610_a.1.g00001.1 FANhyb_rscf00000038.1.g00014.1 FANhyb_icon00005439_a.1.g00001.1 FANhyb_rscf00001535.1.g00004.1 FANhyb_rscf00000253.1.g00005.1 FANhyb_rscf00000835.1.g00003.1 FANhyb_rscf00000945.1.g00002.1 FANhyb_rscf00000523.1.g00009.1 FANhyb_rscf00000323.1.g00003.1 FANhyb_rscf00004344.1.g00001.1 FANhyb_icon00033651_a.1.g00001.1 FANhyb_rscf00000307.1.g00004.1 FANhyb_icon00002720_a.1.g00001.1 FANhyb_rscf00000555.1.g00006.1 FANhyb_icon00012886_a.1.g00001.1 FANhyb_rscf00000863.1.g00001.1 FANhyb_rscf00000430.1.g00002.1 FANhyb_rscf00000063.1.g00007.1
FANhyb_icon00011786_a.1.g00001.1 FANhyb_rscf00000085.1.g00004.1 FANhyb_rscf00001735.1.g00001.1 FANhyb_icon00013820_a.1.g00001.1 FANhyb_icon00002035_a.1.g00001.1 FANhyb_rscf00000292.1.g00011.1 FANhyb_icon20184211_s.1.g00001.1 FANhyb_rscf00001751.1.g00003.1 FANhyb_rscf00000206.1.g00015.1 FANhyb_rscf00000606.1.g00003.1 FANhyb_rscf00002886.1.g00001.1 FANhyb_icon00006257_a.1.g00001.1 FANhyb_rscf00002093.1.g00003.1 FANhyb_rscf00000405.1.g00005.1 FANhyb_rscf00007321.1.g00002.1 FANhyb_icon00039089_a.1.g00001.1 FANhyb_icon00013964_a.1.g00001.1 FANhyb_rscf00000115.1.g00010.1 FANhyb_rscf00000591.1.g00003.1 FANhyb_rscf00000220.1.g00010.1 FANhyb_rscf00001530.1.g00002.1 FANhyb_rscf00001327.1.g00002.1 FANhyb_rscf00000328.1.g00006.1 FANhyb_rscf00000060.1.g00009.1 FANhyb_icon00008101_a.1.g00001.1
FANhyb_rscf00004767.1.g00001.1 FANhyb_rscf00000071.1.g00017.1 FANhyb_rscf00000002.1.g00014.1 FANhyb_rscf00000369.1.g00004.1 FANhyb_icon00002426_a.1.g00001.1 FANhyb_icon00012364_a.1.g00001.1 FANhyb_rscf00002139.1.g00001.1 FANhyb_rscf00000054.1.g00013.1 FANhyb_rscf00000831.1.g00005.1 FANhyb_rscf00001609.1.g00003.1 FANhyb_icon19278659_o.1.g00001.1 FANhyb_rscf00001026.1.g00001.1 FANhyb_rscf00000112.1.g00005.1 FANhyb_rscf00000079.1.g00022.1 FANhyb_icon00001643_a.1.g00001.1 FANhyb_rscf00000078.1.g00008.1 FANhyb_rscf00000790.1.g00002.1 FANhyb_rscf00000329.1.g00014.1 FANhyb_rscf00003012.1.g00001.1 FANhyb_rscf00000486.1.g00003.1 FANhyb_icon18785497_r.1.g00001.1 FANhyb_rscf00000101.1.g00004.1 FANhyb_rscf00000097.1.g00003.1 FANhyb_icon00012628_a.1.g00001.1 FANhyb_icon00005507_a.1.g00001.1
FANhyb_rscf00005340.1.g00001.1 FANhyb_rscf00001204.1.g00004.1 FANhyb_rscf00000618.1.g00005.1 FANhyb_rscf00003917.1.g00001.1 FANhyb_rscf00003539.1.g00001.1 FANhyb_rscf00000482.1.g00004.1 FANhyb_rscf00003002.1.g00003.1 FANhyb_icon00019981_a.1.g00001.1 FANhyb_icon00000478_a.1.g00001.1 FANhyb_rscf00000123.1.g00003.1 FANhyb_rscf00000447.1.g00008.1 FANhyb_rscf00000314.1.g00009.1 FANhyb_rscf00000135.1.g00009.1 FANhyb_rscf00007520.1.g00001.1 FANhyb_icon00014839_a.1.g00001.1 FANhyb_rscf00000947.1.g00008.1 FANhyb_rscf00000656.1.g00002.1 FANhyb_icon00018804_a.1.g00001.1 FANhyb_rscf00000067.1.g00014.1 FANhyb_icon16706045_s.1.g00001.1 FANhyb_rscf00000662.1.g00002.1 FANhyb_rscf00000004.1.g00037.1 FANhyb_icon00004956_a.1.g00001.1 FANhyb_rscf00001755.1.g00004.1 FANhyb_rscf00001751.1.g00002.1
FANhyb_icon00000940_a.1.g00001.1 FANhyb_icon00019575_a.1.g00001.1 FANhyb_rscf00000049.1.g00005.1 FANhyb_rscf00004386.1.g00001.1 FANhyb_rscf00002469.1.g00002.1 FANhyb_rscf00000648.1.g00002.1 FANhyb_rscf00001298.1.g00002.1 FANhyb_rscf00000391.1.g00001.1 FANhyb_rscf00001053.1.g00002.1 FANhyb_rscf00003213.1.g00001.1 FANhyb_rscf00001312.1.g00001.1 FANhyb_rscf00000340.1.g00008.1 FANhyb_rscf00000818.1.g00001.1 FANhyb_rscf00006716.1.g00001.1 FANhyb_rscf00001589.1.g00002.1 FANhyb_rscf00000774.1.g00003.1 FANhyb_rscf00000107.1.g00006.1 FANhyb_rscf00000010.1.g00026.1 FANhyb_rscf00000383.1.g00004.1 FANhyb_rscf00000168.1.g00001.1 FANhyb_icon19821913_s.1.g00001.1 FANhyb_icon00006799_a.1.g00001.1 FANhyb_rscf00000004.1.g00042.1 FANhyb_icon00007465_a.1.g00001.1 FANhyb_rscf00000086.1.g00014.1
FANhyb_rscf00000895.1.g00002.1 FANhyb_icon00015940_a.1.g00001.1 FANhyb_rscf00006101.1.g00001.1 FANhyb_rscf00003215.1.g00001.1 FANhyb_rscf00001065.1.g00003.1 FANhyb_rscf00000308.1.g00012.1 FANhyb_icon00000906_a.1.g00001.1 FANhyb_icon00004304_a.1.g00001.1 FANhyb_rscf00000661.1.g00005.1 FANhyb_rscf00000699.1.g00007.1 FANhyb_rscf00000025.1.g00002.1 FANhyb_rscf00000133.1.g00014.1 FANhyb_icon00005017_a.1.g00001.1 FANhyb_rscf00000005.1.g00058.1 FANhyb_rscf00000291.1.g00001.1 FANhyb_rscf00000103.1.g00001.1 FANhyb_rscf00000018.1.g00016.1 FANhyb_icon00050241_a.1.g00001.1 FANhyb_icon00014908_a.1.g00001.1 FANhyb_rscf00003257.1.g00001.1 FANhyb_icon00024007_a.1.g00001.1 FANhyb_icon00000879_a.1.g00001.1 FANhyb_rscf00000315.1.g00009.1 FANhyb_rscf00001242.1.g00003.1 FANhyb_rscf00000126.1.g00016.1
FANhyb_rscf00002861.1.g00001.1 FANhyb_rscf00000295.1.g00007.1 FANhyb_icon00023574_a.1.g00001.1 FANhyb_icon00053620_a.1.g00001.1 FANhyb_rscf00000800.1.g00004.1 FANhyb_rscf00000705.1.g00007.1 FANhyb_rscf00000039.1.g00015.1 FANhyb_icon00009150_a.1.g00001.1 FANhyb_rscf00000118.1.g00014.1 FANhyb_icon00006795_a.1.g00001.1 FANhyb_rscf00004476.1.g00002.1 FANhyb_rscf00001014.1.g00001.1 FANhyb_icon00046655_a.1.g00001.1 FANhyb_rscf00000465.1.g00005.1 FANhyb_rscf00000285.1.g00010.1 FANhyb_rscf00001512.1.g00002.1 FANhyb_rscf00007394.1.g00001.1 FANhyb_icon00054616_a.1.g00001.1 FANhyb_rscf00002275.1.g00002.1 FANhyb_icon00015410_a.1.g00001.1 FANhyb_rscf00005259.1.g00001.1 FANhyb_rscf00000904.1.g00002.1 FANhyb_rscf00000812.1.g00001.1 FANhyb_rscf00000272.1.g00006.1 FANhyb_rscf00000037.1.g00025.1
FANhyb_icon00009897_a.1.g00001.1 FANhyb_icon00023821_a.1.g00001.1 FANhyb_rscf00000174.1.g00011.1 FANhyb_rscf00001832.1.g00003.1 FANhyb_rscf00000024.1.g00011.1 FANhyb_rscf00000742.1.g00003.1 FANhyb_rscf00001216.1.g00001.1 FANhyb_rscf00000830.1.g00005.1 FANhyb_rscf00002328.1.g00001.1 FANhyb_rscf00000281.1.g00004.1 FANhyb_rscf00000056.1.g00008.1 FANhyb_rscf00005837.1.g00001.1 FANhyb_rscf00007505.1.g00001.1 FANhyb_rscf00000308.1.g00007.1 FANhyb_icon00003593_a.1.g00001.1 FANhyb_rscf00000767.1.g00001.1 FANhyb_rscf00000330.1.g00003.1 FANhyb_icon00004833_a.1.g00001.1 FANhyb_rscf00004538.1.g00001.1 FANhyb_icon00020907_a.1.g00001.1 FANhyb_rscf00001756.1.g00001.1 FANhyb_rscf00000242.1.g00003.1 FANhyb_rscf00000543.1.g00008.1 FANhyb_rscf00000078.1.g00009.1 FANhyb_rscf00000034.1.g00022.1
FANhyb_rscf00001018.1.g00003.1 FANhyb_rscf00003015.1.g00002.1 FANhyb_rscf00000065.1.g00026.1 FANhyb_icon00002331_a.1.g00001.1 FANhyb_icon00003346_a.1.g00001.1 FANhyb_rscf00000264.1.g00012.1 FANhyb_rscf00000990.1.g00001.1 FANhyb_rscf00002215.1.g00001.1 FANhyb_rscf00000123.1.g00020.1 FANhyb_rscf00000063.1.g00012.1 FANhyb_rscf00001287.1.g00001.1 FANhyb_icon18870635_r.1.g00001.1 FANhyb_rscf00007063.1.g00002.1 FANhyb_icon00000472_a.1.g00001.1 FANhyb_rscf00007011.1.g00001.1 FANhyb_rscf00002814.1.g00001.1 FANhyb_icon00015916_a.1.g00001.1 FANhyb_rscf00004141.1.g00002.1 FANhyb_rscf00000584.1.g00003.1 FANhyb_rscf00000383.1.g00010.1 FANhyb_rscf00000107.1.g00013.1 FANhyb_rscf00000293.1.g00003.1 FANhyb_rscf00000736.1.g00006.1 FANhyb_icon00002807_a.1.g00001.1 FANhyb_icon00045276_a.1.g00001.1
FANhyb_rscf00000798.1.g00006.1 FANhyb_rscf00000783.1.g00002.1 FANhyb_rscf00002929.1.g00001.1 FANhyb_icon00002782_a.1.g00001.1 FANhyb_icon00006546_a.1.g00001.1 FANhyb_rscf00001715.1.g00002.1 FANhyb_rscf00000046.1.g00008.1 FANhyb_rscf00000180.1.g00013.1 FANhyb_rscf00000572.1.g00006.1 FANhyb_icon19667235_s.1.g00001.1 FANhyb_rscf00000884.1.g00005.1 FANhyb_rscf00000138.1.g00013.1 FANhyb_icon00009806_a.1.g00001.1 FANhyb_rscf00000035.1.g00023.1 FANhyb_rscf00000639.1.g00004.1 FANhyb_rscf00000653.1.g00005.1 FANhyb_rscf00000505.1.g00002.1 FANhyb_rscf00002751.1.g00002.1 FANhyb_icon00003680_a.1.g00001.1 FANhyb_rscf00000716.1.g00005.1 FANhyb_rscf00000024.1.g00024.1 FANhyb_rscf00000748.1.g00001.1 FANhyb_rscf00001142.1.g00005.1 FANhyb_icon00001856_a.1.g00001.1 FANhyb_icon00006573_a.1.g00001.1
FANhyb_rscf00000892.1.g00002.1 FANhyb_rscf00003834.1.g00001.1 FANhyb_rscf00000894.1.g00005.1 FANhyb_rscf00000156.1.g00005.1 FANhyb_icon00032772_a.1.g00001.1 FANhyb_rscf00000177.1.g00002.1 FANhyb_icon00020679_a.1.g00001.1 FANhyb_rscf00000237.1.g00008.1 FANhyb_rscf00003874.1.g00001.1 FANhyb_rscf00000416.1.g00007.1 FANhyb_rscf00000442.1.g00008.1 FANhyb_rscf00003846.1.g00001.1 FANhyb_rscf00000533.1.g00005.1 FANhyb_rscf00000755.1.g00003.1 FANhyb_rscf00000088.1.g00020.1 FANhyb_rscf00000320.1.g00007.1 FANhyb_icon00023689_a.1.g00001.1 FANhyb_rscf00001242.1.g00002.1 FANhyb_icon00008273_a.1.g00001.1 FANhyb_rscf00001197.1.g00002.1 FANhyb_icon00023104_a.1.g00001.1 FANhyb_icon00012327_a.1.g00001.1 FANhyb_rscf00004959.1.g00001.1 FANhyb_rscf00000231.1.g00010.1 FANhyb_rscf00002144.1.g00001.1
FANhyb_rscf00001140.1.g00004.1 FANhyb_rscf00000964.1.g00003.1 FANhyb_rscf00003639.1.g00001.1 FANhyb_icon00010631_a.1.g00001.1 FANhyb_rscf00000056.1.g00016.1 FANhyb_rscf00001711.1.g00001.1 FANhyb_rscf00000934.1.g00001.1 FANhyb_rscf00001553.1.g00003.1 FANhyb_rscf00000414.1.g00001.1 FANhyb_rscf00001820.1.g00001.1 FANhyb_rscf00001301.1.g00001.1 FANhyb_rscf00000012.1.g00024.1 FANhyb_icon20253603_s.1.g00001.1 FANhyb_icon00000190_a.1.g00001.1 FANhyb_icon00000100_a.1.g00001.1 FANhyb_icon00015912_a.1.g00001.1 FANhyb_rscf00004501.1.g00002.1 FANhyb_rscf00000014.1.g00022.1 FANhyb_icon00047148_a.1.g00001.1 FANhyb_rscf00000294.1.g00010.1 FANhyb_rscf00000925.1.g00004.1 FANhyb_icon00004633_a.1.g00001.1 FANhyb_rscf00000303.1.g00011.1 FANhyb_rscf00000105.1.g00016.1 FANhyb_rscf00000190.1.g00007.1
FANhyb_icon00001237_a.1.g00001.1 FANhyb_rscf00001383.1.g00001.1 FANhyb_rscf00000002.1.g00033.1 FANhyb_rscf00000239.1.g00008.1 FANhyb_rscf00002083.1.g00001.1 FANhyb_rscf00000480.1.g00011.1 FANhyb_icon00020209_a.1.g00001.1 FANhyb_icon00020768_a.1.g00001.1 FANhyb_icon00005074_a.1.g00001.1 FANhyb_icon00010646_a.1.g00001.1 FANhyb_icon00003697_a.1.g00001.1 FANhyb_rscf00000690.1.g00002.1 FANhyb_icon00030614_a.1.g00001.1 FANhyb_rscf00000083.1.g00001.1 FANhyb_rscf00004904.1.g00001.1 FANhyb_rscf00001482.1.g00002.1 FANhyb_rscf00000789.1.g00004.1 FANhyb_rscf00000002.1.g00049.1 FANhyb_rscf00000541.1.g00002.1 FANhyb_rscf00002462.1.g00001.1 FANhyb_rscf00000539.1.g00012.1 FANhyb_icon00027888_a.1.g00001.1 FANhyb_icon00008518_a.1.g00001.1 FANhyb_rscf00000176.1.g00005.1 FANhyb_rscf00000488.1.g00004.1
FANhyb_rscf00000017.1.g00013.1 FANhyb_rscf00000329.1.g00008.1 FANhyb_rscf00000928.1.g00001.1 FANhyb_rscf00001784.1.g00001.1 FANhyb_icon00012998_a.1.g00001.1 FANhyb_rscf00000562.1.g00001.1 FANhyb_rscf00000679.1.g00007.1 FANhyb_rscf00000136.1.g00011.1 FANhyb_icon00000687_a.1.g00001.1 FANhyb_rscf00000900.1.g00004.1 FANhyb_rscf00000053.1.g00009.1 FANhyb_rscf00000712.1.g00002.1 FANhyb_rscf00000539.1.g00007.1 FANhyb_icon00014626_a.1.g00001.1 FANhyb_rscf00001784.1.g00002.1 FANhyb_icon00003057_a.1.g00001.1 FANhyb_rscf00000222.1.g00011.1 FANhyb_rscf00000397.1.g00004.1 FANhyb_rscf00000372.1.g00003.1 FANhyb_rscf00000703.1.g00005.1 FANhyb_rscf00004689.1.g00002.1 FANhyb_rscf00000009.1.g00020.1 FANhyb_rscf00000140.1.g00002.1 FANhyb_rscf00000428.1.g00009.1 FANhyb_icon00028573_a.1.g00001.1
FANhyb_rscf00002735.1.g00001.1 FANhyb_rscf00000298.1.g00008.1 FANhyb_rscf00001265.1.g00004.1 FANhyb_rscf00000072.1.g00020.1 FANhyb_rscf00001305.1.g00002.1 FANhyb_rscf00000415.1.g00009.1 FANhyb_icon00003027_a.1.g00001.1 FANhyb_rscf00000002.1.g00027.1 FANhyb_icon00020007_a.1.g00001.1 FANhyb_rscf00004647.1.g00002.1 FANhyb_rscf00000335.1.g00013.1 FANhyb_rscf00004647.1.g00001.1 FANhyb_rscf00000571.1.g00007.1 FANhyb_rscf00000228.1.g00001.1 FANhyb_rscf00002274.1.g00001.1 FANhyb_rscf00000559.1.g00006.1 FANhyb_icon00011072_a.1.g00001.1 FANhyb_rscf00002072.1.g00001.1 FANhyb_rscf00000086.1.g00001.1 FANhyb_rscf00005418.1.g00001.1 FANhyb_rscf00000177.1.g00005.1 FANhyb_rscf00000676.1.g00007.1 FANhyb_rscf00000584.1.g00002.1 FANhyb_icon00000331_a.1.g00001.1 FANhyb_rscf00003546.1.g00001.1
FANhyb_rscf00000032.1.g00011.1 FANhyb_rscf00004898.1.g00001.1 FANhyb_rscf00000332.1.g00001.1 FANhyb_rscf00000253.1.g00007.1 FANhyb_rscf00000301.1.g00004.1 FANhyb_rscf00002147.1.g00002.1 FANhyb_icon00031148_a.1.g00001.1 FANhyb_icon00004164_a.1.g00001.1 FANhyb_icon16972584_s.1.g00001.1 FANhyb_rscf00003288.1.g00001.1 FANhyb_rscf00001954.1.g00001.1 FANhyb_icon00022454_a.1.g00001.1 FANhyb_icon00003021_a.1.g00001.1 FANhyb_rscf00000550.1.g00003.1 FANhyb_rscf00000082.1.g00013.1 FANhyb_rscf00002372.1.g00001.1 FANhyb_rscf00000721.1.g00004.1 FANhyb_rscf00000873.1.g00001.1 FANhyb_rscf00001171.1.g00002.1 FANhyb_rscf00000407.1.g00007.1 FANhyb_rscf00002375.1.g00001.1 FANhyb_rscf00000043.1.g00009.1 FANhyb_rscf00000626.1.g00007.1 FANhyb_rscf00001148.1.g00004.1 FANhyb_rscf00000933.1.g00003.1
FANhyb_rscf00000935.1.g00004.1 FANhyb_icon00017036_a.1.g00001.1 FANhyb_rscf00000478.1.g00004.1 FANhyb_rscf00000014.1.g00002.1 FANhyb_rscf00000278.1.g00004.1 FANhyb_rscf00004569.1.g00002.1 FANhyb_icon00018896_a.1.g00001.1 FANhyb_rscf00001411.1.g00002.1 FANhyb_rscf00001136.1.g00001.1 FANhyb_rscf00000781.1.g00005.1 FANhyb_icon00009684_a.1.g00001.1 FANhyb_rscf00000129.1.g00015.1 FANhyb_icon00026314_a.1.g00001.1 FANhyb_icon00008483_a.1.g00001.1 FANhyb_rscf00004977.1.g00002.1 FANhyb_iscf00136229_s.1.g00001.1 FANhyb_rscf00000410.1.g00007.1 FANhyb_icon00004649_a.1.g00001.1 FANhyb_rscf00000461.1.g00005.1 FANhyb_rscf00000257.1.g00005.1 FANhyb_icon19173883_s.1.g00001.1 FANhyb_rscf00001478.1.g00002.1 FANhyb_rscf00001231.1.g00007.1 FANhyb_rscf00001004.1.g00005.1 FANhyb_icon00036323_a.1.g00001.1
FANhyb_icon00011097_a.1.g00001.1 FANhyb_rscf00007019.1.g00001.1 FANhyb_rscf00000067.1.g00024.1 FANhyb_rscf00000242.1.g00007.1 FANhyb_rscf00000525.1.g00006.1 FANhyb_rscf00005124.1.g00001.1 FANhyb_rscf00000204.1.g00011.1 FANhyb_rscf00001159.1.g00002.1 FANhyb_rscf00000261.1.g00010.1 FANhyb_rscf00000268.1.g00012.1 FANhyb_icon00002411_a.1.g00001.1 FANhyb_rscf00000103.1.g00014.1 FANhyb_rscf00000291.1.g00010.1 FANhyb_icon00017823_a.1.g00001.1 FANhyb_rscf00002889.1.g00002.1 FANhyb_icon00009755_a.1.g00001.1 FANhyb_rscf00000565.1.g00003.1 FANhyb_rscf00001241.1.g00003.1 FANhyb_rscf00001203.1.g00001.1 FANhyb_rscf00001290.1.g00004.1 FANhyb_icon00012052_a.1.g00001.1 FANhyb_icon00012029_a.1.g00001.1 FANhyb_rscf00000169.1.g00016.1 FANhyb_rscf00000746.1.g00002.1 FANhyb_rscf00000131.1.g00010.1
